Pathway: Bacterial secretion system - Fulvivirga lutea
KEGG pathway fuv03070
Organism: Fulvivirga lutea (Prokaryotes > Bacteria > Bacteroidota > Fulvivirga)
The steps and any description are KEGG's general ones. This genome's genes are matched to them by orthology.
Class: Environmental Information Processing > Membrane transport

## Genes
* JR347_08525: TolC family protein [K12340]
* JR347_09600: TolC family protein [K12340]
* JR347_12225: TolC family protein [K12340]
* JR347_13700: TolC family protein [K12340]
* JR347_15360: TolC family protein [K12340]
* secDF (JR347_00095): protein translocase subunit SecDF [K12257]
* secE (JR347_00035): preprotein translocase subunit SecE [K03073]
* secG (JR347_14205): preprotein translocase subunit SecG [K03075]
* secY (JR347_01415): preprotein translocase subunit SecY [K03076]
* yajC (JR347_03115): preprotein translocase subunit YajC [K03210]
* yidC (JR347_10980): membrane protein insertase YidC [K03217]
* secA (JR347_05960): preprotein translocase subunit SecA [K03070; EC 7.4.2.8]
* ftsY (JR347_02130): signal recognition particle-docking protein FtsY [K03110]
* ffh (JR347_10305): signal recognition particle protein [K03106; EC 3.6.5.4]
* tatA (JR347_18235): twin-arginine translocase TatA/TatE family subunit [K03116]
* tatC (JR347_05700): twin-arginine translocase subunit TatC [K03118]
